Phospholipid metabolism in Companilactobacillus ginsenosidimutans

Class: Lipid metabolism. Proteins placed by automatic annotation (unreviewed entries).

Member: acyl phosphate:glycerol-3-phosphate acyltransferase (EC 2.3.1.275). Genes: plsY (ABM34_02575, A0A0H4QYJ4)
  an acyl phosphate + sn-glycerol 3-phosphate = a 1-acyl-sn-glycero-3-phosphate + phosphate [RHEA:34075]
Member: phosphate acyltransferase (EC 2.3.1.274). Genes: plsX (ABM34_03405, A0A0H4QI33)
  a fatty acyl-[ACP] + phosphate = an acyl phosphate + holo-[ACP] [RHEA:42292]
